Organism: Tarenaya hassleriana
Source: MapMan bin assignment (PLAZA 5.0)

Genes assigned to this bin (1):
- THA.LOC104806459

MapMan bin: Carbohydrate metabolism > starch metabolism > biosynthesis > starch synthase activities > granule-bound starch (amylose) synthase
Identifier: 3.2.2.4.6
Parent bin: Carbohydrate metabolism > starch metabolism > biosynthesis > starch synthase activities
